One subsystem of KBase model GCF_000972765.1, a genome-scale metabolic model of Verrucomicrobia bacterium IMCC26134: 3 reactions and 1 gene.
The model file names no subsystems; reactions are grouped by the subsystem or pathway that their identifiers have in BiGG, VMH, KEGG or MetaCyc, so a group may be only a fragment of its pathway.

reaction | equation | compartment | EC | gene rule | PMID
alanine racemase | L-Alanine <=> D-Alanine | cytosol | 5.1.1.1 | IMCC26134_RS04880 | -
D-AlanineD-Alanine ligase (ADP-forming) | ATP + 2 D-Alanine => ADP + Phosphate + H+ + Ala-Ala | cytosol | 6.3.2.4 | - | -
D-Alanine:2-oxoglutarate aminotransferase | Pyruvate + D-Glutamate => 2-Oxoglutarate + D-Alanine | cytosol | 2.6.1.21 | - | -

Subsystem: D-Alanine metabolism